Path2Models BMID000000140496: Tropane, piperidine and pyridine alkaloid biosynthesis
Organism: Ciona intestinalis
3 reactions and 4 genes.
The model assigns no subsystems; reactions are grouped by the KEGG pathway of their KEGG reaction, so a group may be only a fragment of its pathway. Arrows are two-way because the pipeline did not curate directions.

- 2-oxoglutarate + L-phenylalanine ⇌ keto-phenylpyruvate + L-glutamate in the intracellular. L-Phenylalanine:2-oxoglutarate aminotransferase (EC 2.6.1.1, 2.6.1.24, 2.6.1.42, 2.6.1.5, 2.6.1.57, 2.6.1.58, 2.6.1.60, 2.6.1.7, 2.6.1.9), encoded by LOC100183684 or LOC100179315 or LOC100184965.
- pyruvate + L-phenylalanine ⇌ keto-phenylpyruvate + L-alanine zwitterion in the intracellular. L-phenylalanine:pyruvate aminotransferase (EC 2.6.1.58), encoded by LOC100179315 or LOC100183684 or LOC100184965.
- L-1-piperideine-6-carboxylate ⇌ L-pipecolate in the intracellular. R08414, encoded by LOC100177623.

Genes: LOC100183684, LOC100179315, LOC100184965, LOC100177623